Pathway: Pentose phosphate pathway - Aerococcus urinae
KEGG pathway aun00030
Organism: Aerococcus urinae (Prokaryotes > Bacteria > Bacilli > Aerococcus)
Derived from the reference map by orthology, which does not show that the pathway is active here.
Only part of this genome's gene assignments is listed here.
Class: Metabolism > Carbohydrate metabolism

## Pentose phosphate pathway (Pentose phosphate cycle) (module M00004, complete in this genome)
1) beta-D-Glucose 6-phosphate => D-Glucono-1,5-lactone 6-phosphate. beta-D-Glucose 6-phosphate + NADP+ <=> D-Glucono-1,5-lactone 6-phosphate + NADPH + H+ (R02736, EC 1.1.1.363, 1.1.1.49). Catalysed by glucose-6-phosphate 1-dehydrogenase: AWM73_02395. Alternatively: beta-D-Glucose 6-phosphate + NAD+ <=> D-Glucono-1,5-lactone 6-phosphate + NADH + H+ (R10907, EC 1.1.1.363). Catalysed by glucose-6-phosphate 1-dehydrogenase: AWM73_02395.
2) D-Glucono-1,5-lactone 6-phosphate => 6-Phospho-D-gluconate. D-Glucono-1,5-lactone 6-phosphate + H2O <=> 6-Phospho-D-gluconate (R02035, EC 3.1.1.31). Catalysed by 6-phosphogluconolactonase: AWM73_03630.
3) 6-Phospho-D-gluconate => D-Ribulose 5-phosphate. 6-Phospho-D-gluconate + NADP+ <=> D-Ribulose 5-phosphate + CO2 + NADPH + H+ (R01528, EC 1.1.1.44). Catalysed by 6-phosphogluconate dehydrogenase: AWM73_02935. Alternatively: 6-Phospho-D-gluconate + NAD+ <=> D-Ribulose 5-phosphate + CO2 + NADH + H+ (R10221, EC 1.1.1.343). Catalysed by 6-phosphogluconate dehydrogenase: AWM73_02935.
4) D-Ribulose 5-phosphate <=> D-Xylulose 5-phosphate (R01529, EC 5.1.3.1). Catalysed by ribulose-phosphate 3-epimerase: AWM73_02140, AWM73_07910, AWM73_08005, AWM73_08365.
5) From the product of step 3: D-Ribulose 5-phosphate <=> D-Ribose 5-phosphate. D-Ribose 5-phosphate <=> D-Ribulose 5-phosphate (R01056, EC 5.3.1.6). Catalysed by ribose 5-phosphate isomerase A: AWM73_08345.
6) D-Ribose 5-phosphate + D-Xylulose 5-phosphate <=> Sedoheptulose 7-phosphate + D-Glyceraldehyde 3-phosphate. Sedoheptulose 7-phosphate + D-Glyceraldehyde 3-phosphate <=> D-Ribose 5-phosphate + D-Xylulose 5-phosphate (R01641, EC 2.2.1.1). Catalysed by transketolase: AWM73_08325.
7) Sedoheptulose 7-phosphate + D-Glyceraldehyde 3-phosphate <=> D-Erythrose 4-phosphate + D-Fructose 6-phosphate (R08575, EC 2.2.1.2). Catalysed by transaldolase: AWM73_07905, AWM73_08320.
8) D-Erythrose 4-phosphate + D-Xylulose 5-phosphate <=> D-Fructose 6-phosphate + D-Glyceraldehyde 3-phosphate. D-Fructose 6-phosphate + D-Glyceraldehyde 3-phosphate <=> D-Erythrose 4-phosphate + D-Xylulose 5-phosphate (R01067, EC 2.2.1.1). Catalysed by transketolase: AWM73_08325.
9) D-Fructose 6-phosphate <=> alpha-D-Glucose 6-phosphate. alpha-D-Glucose 6-phosphate <=> D-Fructose 6-phosphate (R13199, EC 5.3.1.9). Catalysed by glucose-6-phosphate isomerase: pgi (AWM73_03315).
10) alpha-D-Glucose 6-phosphate <=> beta-D-Glucose 6-phosphate (R02739, EC 5.3.1.9). Catalysed by glucose-6-phosphate isomerase: pgi.

## Formaldehyde assimilation, ribulose monophosphate pathway (module M00345, partly present)
1) D-Ribulose 5-phosphate + Formaldehyde <=> D-arabino-Hex-3-ulose 6-phosphate. Reaction R05338.
2) D-arabino-Hex-3-ulose 6-phosphate <=> D-Fructose 6-phosphate (R05339, EC 5.3.1.27). Catalysed by 6-phospho-3-hexuloisomerase: AWM73_08000.
3) D-Fructose 6-phosphate => D-Fructose 1,6-bisphosphate. ATP + D-Fructose 6-phosphate <=> ADP + D-Fructose 1,6-bisphosphate (R00756, EC 2.7.1.11). Catalysed by 6-phosphofructokinase 1: AWM73_03150.
4) D-Fructose 1,6-bisphosphate <=> D-Glyceraldehyde 3-phosphate. D-Fructose 1,6-bisphosphate <=> Glycerone phosphate + D-Glyceraldehyde 3-phosphate (R01068, EC 4.1.2.13). Catalysed by fructose-bisphosphate aldolase, class II: AWM73_00665.

## Further reactions
  2-Dehydro-3-deoxy-6-phospho-D-gluconate <=> D-Glyceraldehyde 3-phosphate + Pyruvate (R05605, EC 4.1.2.14). Catalysed by 2-dehydro-3-deoxyphosphogluconate aldolase / (4S)-4-hydroxy-2-oxoglutarate aldolase: AWM73_01025.
  D-Ribose 5-phosphate <=> 5-Phospho-alpha-D-ribose 1-diphosphate. ATP + D-Ribose 5-phosphate <=> AMP + 5-Phospho-alpha-D-ribose 1-diphosphate (R01049, EC 2.7.6.1). Catalysed by ribose-phosphate pyrophosphokinase: AWM73_07080.
  2-Dehydro-3-deoxy-D-gluconate => 2-Dehydro-3-deoxy-6-phospho-D-gluconate. ATP + 2-Dehydro-3-deoxy-D-gluconate <=> ADP + 2-Dehydro-3-deoxy-6-phospho-D-gluconate (R01541, EC 2.7.1.45). Catalysed by 2-dehydro-3-deoxygluconokinase: AWM73_07505.
  D-Xylulose 5-phosphate => D-Glyceraldehyde 3-phosphate. D-Xylulose 5-phosphate + Orthophosphate <=> Acetyl phosphate + D-Glyceraldehyde 3-phosphate + H2O (R01621, EC 4.1.2.9). Catalysed by xylulose-5-phosphate/fructose-6-phosphate phosphoketolase: AWM73_05170.
  D-Fructose 1,6-bisphosphate => D-Fructose 6-phosphate. D-Fructose 1,6-bisphosphate + H2O <=> D-Fructose 6-phosphate + Orthophosphate (R00762, EC 3.1.3.11). Catalysed by fructose-1,6-bisphosphatase III: AWM73_07850.
  alpha-D-Glucose 6-phosphate <=> beta-D-Fructose 6-phosphate (R02740, EC 5.3.1.9). Catalysed by glucose-6-phosphate isomerase: pgi.
  D-Ribose <=> D-Ribose 5-phosphate. ATP + D-Ribose <=> ADP + D-Ribose 5-phosphate (R01051, EC 2.7.1.15). Catalysed by ribokinase: AWM73_05235, AWM73_08355.
  alpha-D-Ribose 1-phosphate <=> D-Ribose 5-phosphate (R01057, EC 5.4.2.2). Catalysed by phosphoglucomutase: AWM73_07720.
  2-Deoxy-D-ribose 5-phosphate <=> D-Glyceraldehyde 3-phosphate. 2-Deoxy-D-ribose 5-phosphate <=> D-Glyceraldehyde 3-phosphate + Acetaldehyde (R01066, EC 4.1.2.4). Catalysed by deoxyribose-phosphate aldolase: AWM73_06035, AWM73_07940.
  Deoxyribose <=> 2-Deoxy-D-ribose 5-phosphate. 2-Deoxy-D-ribose 5-phosphate + ADP <=> Deoxyribose + ATP (R02750, EC 2.7.1.15). Catalysed by ribokinase: AWM73_05235, AWM73_08355.
  2-Amino-2-deoxy-D-gluconate => D-Glucosaminate-6-phosphate. 2-Amino-2-deoxy-D-gluconate + Protein N(pi)-phospho-L-histidine <=> D-Glucosaminate-6-phosphate + Protein histidine (R10407, EC 2.7.1.203). Catalysed by D-glucosaminate PTS system EIIB component: AWM73_08030; D-glucosaminate PTS system EIIC component: AWM73_08025; D-glucosaminate PTS system EIID component: AWM73_08020.

## Modules complete in this genome
  Pentose phosphate pathway (Pentose phosphate cycle) (M00004)
  PRPP biosynthesis, ribose-5P => PRPP (M00005)
  Pentose phosphate pathway, oxidative phase, glucose-6P => ribulose-5P (M00006)
  Pentose phosphate pathway, non-oxidative phase, fructose-6P => ribose-5P (M00007)
